Pathway: Carotenoid biosynthesis - Paenibacillus lutimineralis
KEGG pathway plut00906
Organism: Paenibacillus lutimineralis (Prokaryotes > Bacteria > Bacilli > Paenibacillus)
Derived from the reference map by orthology, which does not show that the pathway is active here.
Class: Metabolism > Metabolism of terpenoids and polyketides

[Reactions]
- 4,4'-Diaponeurosporen-4-al => 4,4'-Diaponeurosporenic acid. 4,4'-Diaponeurosporen-4-al + Reduced acceptor + Oxygen <=> 4,4'-Diaponeurosporenic acid + Acceptor + H2O (R09728, EC 1.2.99.-). Catalysed by diapolycopene oxygenase: crtI (EI981_26715).
- 4,4'-Diaponeurosporenic acid <=> Glucosyl-4,4'-diaponeurosporenoate (R07655, EC 2.4.1.-). Catalysed by 4,4'-diaponeurosporenoate glycosyltransferase: EI981_16565.
- 4,4'-Diaponeurosporene => 4,4'-Diaponeurosporenic acid. 4,4'-Diaponeurosporene + 3 Reduced acceptor + 3 Oxygen <=> 4,4'-Diaponeurosporenic acid + 3 Acceptor + 4 H2O (R07654). Catalysed by diapolycopene oxygenase: crtI.
- 4,4'-Diapolycopene => 4,4'-Diapolycopenedial. 4,4'-Diapolycopene + 4 Reduced acceptor + 4 Oxygen <=> 4,4'-Diapolycopenedial + 4 Acceptor + 6 H2O (R09671, EC 1.14.99.44). Catalysed by diapolycopene oxygenase: crtI.
